Selenocysteinyl-tRNA(Sec) biosynthesis in Saccharothrix ecbatanensis

Class: Aminoacyl-tRNA biosynthesis. Proteins placed by automatic annotation (unreviewed entries).

Sub-pathway: L-seryl-tRNA(Sec) from L-serine and tRNA(Sec)
Step 1 of 1: serine--tRNA ligase (EC 6.1.1.11). Genes: serS (F4560_006717, A0A7W9HS36)
  tRNA(Ser) + L-serine + ATP = L-seryl-tRNA(Ser) + AMP + diphosphate + H(+) [RHEA:12292]
  tRNA(Sec) + L-serine + ATP = L-seryl-tRNA(Sec) + AMP + diphosphate + H(+) [RHEA:42580]
